FoF1-type ATP synthase in Dichelobacter nodosus VCS1703A

Genome GCF_000015345.1 (Gammaproteobacteria); 8 of 12 orthologous groups present.

- AtpA, FoF1-type ATP synthase, alpha subunit (COG0056; EC 7.1.2.2): DNO_RS05650 (WP_012031448.1, 513 aa)
  ATP + H2O + 4 H(+)(in) = ADP + phosphate + 5 H(+)(out)
- AtpD, FoF1-type ATP synthase, beta subunit (COG0055; EC 7.1.2.2): DNO_RS05640 (WP_012031446.1, 463 aa)
  ATP + H2O + 4 H(+)(in) = ADP + phosphate + 5 H(+)(out)
- AtpG, FoF1-type ATP synthase, gamma subunit (COG0224; EC 7.1.2.2): DNO_RS05645 (WP_012031447.1, 289 aa)
  ATP + H2O + 4 H(+)(in) = ADP + phosphate + 5 H(+)(out)
- AtpH, FoF1-type ATP synthase, delta subunit (COG0712; EC 7.1.2.2): DNO_RS05655 (WP_012031449.1, 184 aa)
  ATP + H2O + 4 H(+)(in) = ADP + phosphate + 5 H(+)(out)
- AtpC, FoF1-type ATP synthase, epsilon subunit (COG0355; EC 7.1.2.2): DNO_RS05635 (WP_228369804.1, 144 aa)
  ATP + H2O + 4 H(+)(in) = ADP + phosphate + 5 H(+)(out)
- AtpB, FoF1-type ATP synthase, membrane subunit a (COG0356; EC 7.1.2.2): DNO_RS05670 (WP_012031452.1, 263 aa)
  ATP + H2O + 4 H(+)(in) = ADP + phosphate + 5 H(+)(out)
- AtpF, FoF1-type ATP synthase, membrane subunit b or b' (COG0711; EC 7.1.2.2): DNO_RS05660 (WP_012031450.1, 156 aa)
  ATP + H2O + 4 H(+)(in) = ADP + phosphate + 5 H(+)(out)
- AtpE, FoF1-type ATP synthase, membrane subunit c/Archaeal/vacuolar-type H+-ATPase, subunit K (COG0636; EC 7.1.2.2): DNO_RS05665 (WP_012031451.1, 95 aa)
  ATP + H2O + 4 H(+)(in) = ADP + phosphate + 5 H(+)(out)
Not found in this genome: AtpI (COG3312), AtpZ (COG5336), Atp1 (COG5756), AtpR (COG5757)
